# Coenzyme metabolism > tetrahydrofolate synthesis

Organism: Arabidopsis thaliana
Source: MapMan bin assignment (Mercator4 X4, Ensembl Plants 39)

Coenzyme metabolism > tetrahydrofolate synthesis > p-aminobenzoate synthesis (2):
ADCL, emb1997

Coenzyme metabolism > tetrahydrofolate synthesis > pterin synthesis (4):
AT3G07270, FOLB1, FOLB2, FOLB3

Coenzyme metabolism > tetrahydrofolate synthesis > bifunctional dihydropterin diphosphokinase and dihydropteroate synthase (2):
AT1G69190, AT4G30000

Coenzyme metabolism > tetrahydrofolate synthesis > dihydrofolate synthetase (1):
GLA1

Coenzyme metabolism > tetrahydrofolate synthesis > dihydrofolate reductase (3):
AT2G21550 THY-1 THY-2

Coenzyme metabolism > tetrahydrofolate synthesis > folyl-polyglutamate synthetase (3):
DFB, DFC, DFD

Coenzyme metabolism > tetrahydrofolate synthesis > tetrahydrofolate (THF) interconversions (5):
- 5-FCL (5-formyltetrahydrofolate cycloligase)
- AT2G38660 (Amino acid dehydrogenase family protein)
- AT4G00600 (Amino acid dehydrogenase family protein)
- MTHFR1 (methylenetetrahydrofolate reductase 1)
- MTHFR2 (methylenetetrahydrofolate reductase 2)

Identifier: 7.5
Parent bin: Coenzyme metabolism
Child terms with annotated genes: Coenzyme metabolism > tetrahydrofolate synthesis > p-aminobenzoate synthesis (2); Coenzyme metabolism > tetrahydrofolate synthesis > pterin synthesis (4); Coenzyme metabolism > tetrahydrofolate synthesis > bifunctional dihydropterin diphosphokinase and dihydropteroate synthase (2); Coenzyme metabolism > tetrahydrofolate synthesis > dihydrofolate synthetase (1); Coenzyme metabolism > tetrahydrofolate synthesis > dihydrofolate reductase (3); Coenzyme metabolism > tetrahydrofolate synthesis > folyl-polyglutamate synthetase (3); Coenzyme metabolism > tetrahydrofolate synthesis > tetrahydrofolate (THF) interconversions (5)
